Pathway: Sulfur relay system - Streptomyces gilvosporeus
KEGG pathway sgv04122
Organism: Streptomyces gilvosporeus (Prokaryotes > Bacteria > Actinomycetota > Streptomyces)
Projected from a reference pathway through KEGG orthologs, so not all of it need apply to this organism.
Class: Genetic Information Processing > Folding, sorting and degradation

## Interactions and regulation (reference wiring, genes placed by orthology)
- Key: -> activation, -| inhibition, => induced expression, =| repressed expression, --- binding, -+- dissociation, ..> indirect effect, -/- lost interaction, ... state change.
- B1H19_28060 [iscS]/B1H19_12680 [iscS] -> B1H19_29930 [TST]/B1H19_24070 [TST]
- B1H19_06060 [moaD] group (B1H19_06060 [moaD], B1H19_24475 [moaD], B1H19_16135 [moaD], B1H19_24085 [moaD]) --- B1H19_26760 [moeZR]
- B1H19_06060 [moaD] group -> B1H19_26870 [MOCS2B]
- B1H19_28060 [iscS]/B1H19_12680 [iscS] -> B1H19_26760 [moeZR]

## Genes
- B1H19_28060: cysteine desulfurase NifS [K04487; EC 2.8.1.7]
- B1H19_12680: cysteine desulfurase [K04487; EC 2.8.1.7]
- B1H19_29930: sulfurtransferase [K01011; EC 2.8.1.1, 2.8.1.2]
- B1H19_24070: sulfurtransferase [K01011; EC 2.8.1.1, 2.8.1.2]
- B1H19_28065: tRNA 2-thiouridine(34) synthase MnmA [K00566; EC 2.8.1.13]
- B1H19_26870: molybdopterin biosynthesis protein MoeE [K03635; EC 2.8.1.12]
- B1H19_11195: GTP 3',8-cyclase MoaA [K03639; EC 4.1.99.22]
- B1H19_06060: hypothetical protein [K03636]
- B1H19_24475: molybdopterin synthase sulfur carrier subunit [K03636]
- B1H19_16135: molybdopterin synthase sulfur carrier subunit [K03636]
- B1H19_24085: molybdopterin synthase sulfur carrier subunit [K03636]
- B1H19_26760: adenylyltransferase/sulfurtransferase MoeZ [K21147; EC 2.7.7.80, 2.7.7.-, 2.8.1.11, 2.8.1.-]
- B1H19_17580: cyclic pyranopterin monophosphate synthase MoaC [K03637; EC 4.6.1.17]
- B1H19_12470: thiamine biosynthesis protein ThiS [K03154]
- cysM (B1H19_16130): cysteine synthase B [K21148; EC 2.5.1.113]
- B1H19_16145: peptidase [K21140; EC 3.13.1.6]
